A KEGG organism pathway
Organism: Thalassobaculum sp. OXR-137 (Prokaryotes > Bacteria > Alphaproteobacteria > Thalassobaculum)
Projected from a reference pathway through KEGG orthologs, so not all of it need apply to this organism.

[Reactions]
  L-Glutamate => L-Glutamyl 5-phosphate. ATP + L-Glutamate <=> ADP + L-Glutamyl 5-phosphate (R00239, EC 2.7.2.11). Catalysed by glutamate 5-kinase: proB (T8K17_02570).
  L-Glutamyl 5-phosphate => L-Glutamate 5-semialdehyde. L-Glutamate 5-semialdehyde + Orthophosphate + NADP+ <=> L-Glutamyl 5-phosphate + NADPH + H+ (R03313, EC 1.2.1.41). Catalysed by glutamate-5-semialdehyde dehydrogenase: T8K17_02575.

The pathway described above: Carbapenem biosynthesis - Thalassobaculum sp. OXR-137
KEGG pathway thar00332
Class: Metabolism > Biosynthesis of other secondary metabolites
